# Th1 and Th2 cell differentiation - Dipodomys ordii (Ord's kangaroo rat)
KEGG pathway dord04658
Organism: Dipodomys ordii (Ord's kangaroo rat) (Eukaryotes > Animals > Mammals > Rodents)
Genes are placed on KEGG's reference pathway by orthology. The organism may not use every step.
Class: Organismal Systems > Immune system

Interactions and regulation (reference wiring, genes placed by orthology):
Dll4/Dll3/Dll1 activates Notch3.
Notch3 activates the complex of Maml2/Maml3/Maml1 + Rbpj/Rbpjl and the complex of Nfkb1 + Rela.
The complex of Nfkb1 + Rela induces expression of Ifng.
The complex of Maml2/Maml3/Maml1 + Rbpj/Rbpjl induces expression of Tbx21.
Ifng activates Ifngr1/Ifngr2.
Ifngr1/Ifngr2 activates Stat1.
Ifngr1/Ifngr2 binds Jak1/Jak2.
Stat1 induces expression of Tbx21, Ifng and Il12rb2.
Il12a/Il12b activates Il12rb2.
Il12rb2 activates Stat4.
Il12rb2 binds Jak2 and Tyk2.
Stat4 induces expression of Tbx21, Ifng and Il12rb2.
Cd4 binds Lck.
Lck activates Zap70.
Zap70 activates Lat.
Lat activates Plcg1.
Plcg1 activates D-myo-Inositol 1,4,5-trisphosphate and Diacylglycerol.
Diacylglycerol activates Prkcq.
Prkcq indirectly activates Chuk/Ikbkb/Ikbkg.
Chuk/Ikbkb/Ikbkg phosphorylates Nfkbib/Nfkbia/Nfkbie.
Calcium cation activates Ppp3ca group (Ppp3ca, Ppp3cb, Ppp3cc, Ppp3r1, Ppp3r2).
Ppp3ca group activates Nfatc2/Nfatc1/Nfatc3 by dephosphorylation.
Nfatc2/Nfatc1/Nfatc3 induces expression of Tbx21, Ifng, Il12rb2, Gata3, Il2ra, Il4r, Il4, Il2, Il5 and Il13.
105999831 [MHC2] group (105999831 [MHC2], 105999834 [MHC2], 105999835 [MHC2], 105999836 [MHC2], 105999837 [MHC2], 105999872 [MHC2], 105999877 [MHC2], 105999881 [MHC2], 105999888 [MHC2], 105999890 [MHC2], 106001844 [MHC2], 106002959 [MHC2]) activates the complex of 106000422 [TRAV] + Cd247.
The complex of 106000422 [TRAV] + Cd247 binds Zap70.
Mapk3/Mapk1 activates Fos by phosphorylation.
Fos induces expression of Tbx21, Ifng, Il12rb2, Gata3, Il2ra, Il4r, Il4, Il2, Il5 and Il13.
Nfkb1/Rela dissociates from Nfkbib/Nfkbia/Nfkbie.
Nfkb1/Rela induces expression of Tbx21, Ifng, Il12rb2, Gata3, Il2ra, Il4r, Il4, Il2, Il5 and Il13.
Il2 activates Il2ra/Il2rb/Il2rg.
Il2ra/Il2rb/Il2rg activates Stat5a/Stat5b.
Il2ra/Il2rb/Il2rg binds Jak1/Jak3.
Stat5a/Stat5b induces expression of Gata3, Il2ra, Il4r, Il4 and Il2.
Il4 activates Il4r.
Il4r activates Stat6.
Il4r binds Jak1/Jak3.
Stat6 induces expression of Gata3, Il2ra, Il4r, Il4 and Il2.
Gata3 induces expression of Gata3, Il2ra, Il4r, Il4, Il2, Il5, Il13 and Maf.
Gata3 inhibits Tbx21.
Gata3 represses expression of Il12rb2.
Tbx21 induces expression of Ifng and Il12rb2.
Tbx21 represses expression of Gata3 and Il4.
Tbx21 binds Runx3.
Jag1/Jag2 activates Notch1/105987058 [NOTCH2].
Notch1/105987058 [NOTCH2] activates the complex of Maml2/Maml3/Maml1 + Rbpj/Rbpjl.
The complex of Maml2/Maml3/Maml1 + Rbpj/Rbpjl induces expression of Gata3 and Il4.
Maf induces expression of Il2ra, Il4r and Il4.

Genes:
Plcg1 (105981663): 1-phosphatidylinositol 4,5-bisphosphate phosphodiesterase gamma-1 [K01116; EC 3.1.4.11]
Nfkb1 (105991225): nuclear factor NF-kappa-B p105 subunit [K02580]
Nfkbib (105993134): NF-kappa-B inhibitor beta [K02581]
Notch1 (105995603): neurogenic locus notch homolog protein 1 [K02599]
Ppp3ca (105991204): serine/threonine-protein phosphatase 2B catalytic subunit alpha isoform [K04348; EC 3.1.3.16]
Ppp3cb (105992663): serine/threonine-protein phosphatase 2B catalytic subunit beta isoform [K04348; EC 3.1.3.16]
Ppp3cc (105999437): serine/threonine-protein phosphatase 2B catalytic subunit gamma isoform isoform X1 [K04348; EC 3.1.3.16]
Mapk3 (105981830): mitogen-activated protein kinase 3 [K04371; EC 2.7.11.24]
Mapk1 (105997225): mitogen-activated protein kinase 1 [K04371; EC 2.7.11.24]
Fos (105986734): proto-oncogene c-Fos [K04379]
Mapk10 (105988509): mitogen-activated protein kinase 10 isoform X1 [K04440; EC 2.7.11.24]
Mapk9 (105996777): mitogen-activated protein kinase 9 isoform X1 [K04440; EC 2.7.11.24]
Mapk8 (105998906): mitogen-activated protein kinase 8 isoform X1 [K04440; EC 2.7.11.24]
105992729: mitogen-activated protein kinase 12 [K04441; EC 2.7.11.24]
Mapk13 (105995746): mitogen-activated protein kinase 13 [K04441; EC 2.7.11.24]
Mapk14 (105995771): mitogen-activated protein kinase 14 isoform X1 [K04441; EC 2.7.11.24]
Nfatc1 (105992999): nuclear factor of activated T-cells, cytoplasmic 1 [K04446]
Jak2 (105987218): tyrosine-protein kinase JAK2 [K04447; EC 2.7.10.2]
Chuk (105986731): inhibitor of nuclear factor kappa-B kinase subunit alpha isoform X1 [K04467; EC 2.7.11.10]
Ifng (105988764): interferon gamma [K04687]
Nfkbia (105982592): NF-kappa-B inhibitor alpha [K04734]
Rela (105989242): transcription factor p65 isoform X1 [K04735]
Il12rb2 (105988882): interleukin 12 receptor beta-2 [K05064]
Il2ra (105980358): interleukin-2 receptor subunit alpha [K05068]
Il2rb (105992027): interleukin-2 receptor subunit beta [K05069]
Il2rg (105997296): cytokine receptor common subunit gamma [K05070]
Il4r (105981826): interleukin-4 receptor subunit alpha [K05071]
Ifngr1 (105993592): interferon gamma receptor 1 [K05132]
Ifngr2 (105994023): interferon gamma receptor 2 [K05133]
Il12a (105985549): interleukin-12 subunit alpha [K05406]
Il12b (106001299): interleukin-12 subunit beta [K05425]
Il5 (105998944): interleukin 5 [K05428]
Il2 (105989886): interleukin-2 [K05429]
Il4 (105996721): interleukin-4 [K05430]
Il13 (105996761): interleukin 13 [K05435]
Lck (105988873): tyrosine-protein kinase Lck [K05856; EC 2.7.10.2]
Nfkbie (105987730): NF-kappa-B inhibitor epsilon [K05872]
Dll4 (105981048): delta [K06051]
Dll3 (106000889): delta [K06051]
Dll1 (106001569): delta [K06051]
Jag1 (105981693): jagged-1 [K06052]
Rbpj (105980284): recombining binding protein suppressor of hairless isoform X1 [K06053]
Rbpjl (105981527): recombining binding protein suppressor of hairless-like protein [K06053]
Maml2 (105980654): mastermind [K06061]
Maml3 (105995679): mastermind [K06061]
Maml1 (105996795): mastermind [K06061]
Ppp3r1 (105990202): calcineurin subunit B type 1 [K06268]
Ppp3r2 (105990787): calcineurin subunit B type 2 [K06268]
Cd3d (105980551): T-cell surface glycoprotein CD3 delta chain [K06450]
Cd3e (105980885): T-cell surface glycoprotein CD3 epsilon chain [K06451]
Cd3g (105980669): T-cell surface glycoprotein CD3 gamma chain [K06452]
Cd247 (105989687): T-cell surface glycoprotein CD3 zeta chain isoform X1 [K06453]
Cd4 (105991025): T-cell surface glycoprotein CD4 [K06454]
105999831: HLA class II histocompatibility antigen, DM alpha chain [K06752]
105999834: HLA class II histocompatibility antigen, DR beta 4 chain-like isoform X1 [K06752]
105999835: HLA class II histocompatibility antigen, DRB1-12 beta chain-like [K06752]
105999836: H-2 class II histocompatibility antigen, E-S beta chain-like isoform X1 [K06752]
105999837: HLA class II histocompatibility antigen, DRB1-10 beta chain-like [K06752]
105999872: HLA class II histocompatibility antigen, DR alpha chain [K06752]
105999877: HLA class II histocompatibility antigen, DP beta 1 chain isoform X1 [K06752]
105999881: HLA class II histocompatibility antigen, DP alpha 1 chain [K06752]
105999888: HLA class II histocompatibility antigen, DM beta chain [K06752]
105999890: HLA class II histocompatibility antigen, DO alpha chain [K06752]
106001844: H-2 class II histocompatibility antigen, E-S beta chain-like [K06752]
106002959: HLA class II histocompatibility antigen, DRB1-11 beta chain-like [K06752]
Ikbkb (105991714): inhibitor of nuclear factor kappa-B kinase subunit beta [K07209; EC 2.7.11.10]
Ikbkg (106000155): NF-kappa-B essential modulator isoform X1 [K07210]
Zap70 (105988287): tyrosine-protein kinase ZAP-70 [K07360; EC 2.7.10.2]
Lat (105981801): linker for activation of T-cells family member 1 isoform X1 [K07362]
Maf (105982975): LOW QUALITY PROTEIN: transcription factor Maf [K09035]
Runx3 (105999900): runt-related transcription factor 3 [K09279]
Tbx21 (106000878): T-box transcription factor TBX21 [K10166]
106000422: uncharacterized protein LOC106000422 [K10784]
Jak1 (105988847): tyrosine-protein kinase JAK1 [K11217; EC 2.7.10.2]
Jak3 (105994705): tyrosine-protein kinase JAK3 [K11218; EC 2.7.10.2]
Tyk2 (105999053): non-receptor tyrosine-protein kinase TYK2 [K11219; EC 2.7.10.2]
Stat1 (105995197): signal transducer and activator of transcription 1-alpha/beta [K11220]
Stat4 (105996111): signal transducer and activator of transcription 4 isoform X1 [K11222]
Stat5a (106003240): signal transducer and activator of transcription 5A [K11223]
Stat5b (106002556): signal transducer and activator of transcription 5B [K11224]
Stat6 (105989022): signal transducer and activator of transcription 6 isoform X1 [K11225]
Nfatc2 (105991681): nuclear factor of activated T-cells, cytoplasmic 2 isoform X1 [K17332]
Nfatc3 (105983087): nuclear factor of activated T-cells, cytoplasmic 3 isoform X1 [K17333]
Gata3 (105980534): trans-acting T-cell-specific transcription factor GATA-3 isoform X1 [K17895]
Prkcq (105980510): protein kinase C theta type [K18052; EC 2.7.11.13]
105987058: neurogenic locus notch homolog protein 2 [K20994]
Notch3 (105994647): neurogenic locus notch homolog protein 3 [K20995]
Jag2 (105983005): jagged-2 [K21635]
